Lipopolysaccharide biosynthesis in Rhizobium sophoriradicis

Class: Bacterial outer membrane biogenesis. Proteins placed by automatic annotation (unreviewed entries).

Member: 3-deoxy-8-phosphooctulonate synthase (EC 2.5.1.55). Genes: kdsA (CPT34_10125, A0A2A5KVJ2)
  D-arabinose 5-phosphate + phosphoenolpyruvate + H2O = 3-deoxy-alpha-D-manno-2-octulosonate-8-phosphate + phosphate [RHEA:14053]
